# Protein translocation > chloroplast > outer envelope TOC translocation system > regulatory factor (Toc12)

Organism: Carica papaya
Source: MapMan bin assignment (PLAZA 5.0)

Genes assigned to this bin (1):
- Cpa.g.sc362.2

Identifier: 23.1.2.5
Parent bin: Protein translocation > chloroplast > outer envelope TOC translocation system
